AGORA2 Ruminococcaceae bacterium D16: Alanine and aspartate metabolism
Organism: Ruminococcaceae bacterium D16
9 reactions and 19 genes.

1. Alanine Racemase, EC 5.1.1.1
   L-alanine <-> D-alanine  (cytosol)
   Genes: 552398.3.387.peg or 552398.3.1852.peg or 552398.3.1961.peg or 552398.3.2550.peg

2. D-alanine--D-alanine ligase (EC 6.3.2.4)
   2 D-alanine + ATP -> ADP + D-Alanyl-D-alanine + H+ + phosphate  (cytosol)
   Genes: 552398.3.peg.384 or 552398.3.peg.761

3. Argininosuccinate Lyase, EC 4.3.2.1
   N(omega)-(L-Arginino)succinate <-> L-arginine + Fumarate  (cytosol)
   Genes: 552398.3.439_26.peg or 552398.3.774_25.peg

4. Argininosuccinate Synthase, EC 6.3.4.5
   L-aspartate + ATP + L-citrulline -> AMP + N(omega)-(L-Arginino)succinate + H+ + Diphosphate  (cytosol)
   Genes: 552398.3.438_23.peg

5. Asparagine Synthase (Glutamine-Hydrolysing), EC 6.3.5.4
   L-aspartate + ATP + L-glutamine + H2O -> AMP + L-asparagine + L-glutamate + H+ + Diphosphate  (cytosol)
   Genes: 552398.3.472_11.peg

6. L-Asparagine Amidohydrolase / Cyanoamino Acid Metabolism / Nitrogen Metabolism Ec:3.5.1.1 Ec:3.5.1.38
   L-asparagine + H2O -> L-aspartate + Ammonium  (cytosol)
   Genes: 552398.3.1150_15.peg

7. asparagine synthetase, EC 6.3.1.1
   L-aspartate + ATP + Ammonium -> AMP + L-asparagine + H+ + Diphosphate  (cytosol)
   Genes: 552398.3.1834.peg

8. L-aspartase, EC 4.3.1.1
   L-aspartate -> Fumarate + Ammonium  (cytosol)
   Genes: 552398.3.peg.1703

9. Aspartate Transaminase, EC 2.6.1.1
   2-Oxoglutarate + L-aspartate <-> L-glutamate + Oxaloacetate  (cytosol)
   Genes: 552398.3.1536.peg or 552398.3.1629.peg or 552398.3.2324.peg or 552398.3.2890.peg or 552398.3.3027.peg or 552398.3.818.peg